Organism: Kineobactrum sediminis. Proteins placed by automatic annotation (unreviewed entries).

Member: glycerol-3-phosphate dehydrogenase [NAD(P)(+)] (EC 1.1.1.94); glycerol-3-phosphate dehydrogenase (NAD(+)) (EC 1.1.1.8). Genes: gpsA (CWI75_04915, A0A2N5Y5P4)
  sn-glycerol 3-phosphate + NAD(+) = dihydroxyacetone phosphate + NADH + H(+) [RHEA:11092]
  sn-glycerol 3-phosphate + NADP(+) = dihydroxyacetone phosphate + NADPH + H(+) [RHEA:11096]

Pathway: glycerophospholipid metabolism (membrane lipid metabolism) in Kineobactrum sediminis.
